AMP biosynthesis via salvage pathway in Candidatus Defluviicoccus seviourii

Class: Purine metabolism. Proteins placed by automatic annotation (unreviewed entries).

Sub-pathway: AMP from ADP
Step 1 of 1: adenylate kinase (EC 2.7.4.3). Genes: adk (DF3PA_270027, A0A564WE03)
  AMP + ATP = 2 ADP [RHEA:12973]

Sub-pathway: AMP from adenine
Step 1 of 1: adenine phosphoribosyltransferase (EC 2.4.2.7). Genes: apt (DF3PA_30110, A0A564WEH0)
  AMP + diphosphate = 5-phospho-alpha-D-ribose 1-diphosphate + adenine [RHEA:16609]
